# Alanine, aspartate and glutamate metabolism - Aptenodytes forsteri (emperor penguin)
KEGG pathway afor00250
Organism: Aptenodytes forsteri (emperor penguin) (Eukaryotes > Animals > Birds > other Neoaves)
Projected from a reference pathway through KEGG orthologs, so not all of it need apply to this organism.
Class: Metabolism > Amino acid metabolism

GABA (gamma-Aminobutyrate) shunt (module M00027, complete in this genome)
1. L-Glutamate => 4-Aminobutanoate. L-Glutamate <=> 4-Aminobutanoate + CO2 (R00261, EC 4.1.1.15). Catalysed by glutamate decarboxylase: GAD2 (103895603), GAD1 (103898397).
2. 4-Aminobutanoate <=> Succinate semialdehyde. 4-Aminobutanoate + 2-Oxoglutarate <=> Succinate semialdehyde + L-Glutamate (R01648, EC 2.6.1.19). Catalysed by 4-aminobutyrate aminotransferase / (S)-3-amino-2-methylpropionate transaminase: ABAT (103897868).
3. Succinate semialdehyde => Succinate. Succinate semialdehyde + NAD+ + H2O <=> Succinate + NADH + H+ (R00713, EC 1.2.1.24). Catalysed by succinate-semialdehyde dehydrogenase: ALDH5A1 (103903825).

Further reactions
L-Glutamate <=> Ammonia + 2-Oxoglutarate. L-Glutamate + NAD+ + H2O <=> 2-Oxoglutarate + Ammonia + NADH + H+ (R00243, EC 1.4.1.3). Catalysed by glutamate dehydrogenase (NAD(P)+): GLUD1 (103893512), 103904527.
L-Glutamate <=> Ammonia + 2-Oxoglutarate. L-Glutamate + NADP+ + H2O <=> 2-Oxoglutarate + Ammonia + NADPH + H+ (R00248, EC 1.4.1.3). Catalysed by glutamate dehydrogenase (NAD(P)+): GLUD1, 103904527.
L-Glutamate => L-Glutamine. ATP + L-Glutamate + Ammonia <=> ADP + Orthophosphate + L-Glutamine (R00253, EC 6.3.1.2). Catalysed by glutamine synthetase: GLUL (103896109), 103901382.
L-Glutamine => Ammonia + L-Glutamate. L-Glutamine + H2O <=> L-Glutamate + Ammonia (R00256, EC 3.5.1.2, 6.3.5.5). Catalysed by glutaminase: GLS (103897186); carbamoyl-phosphate synthase / aspartate carbamoyltransferase / dihydroorotase: CAD (103901427).
Ammonia => Carbamoyl phosphate. 2 ATP + Ammonia + CO2 + H2O <=> 2 ADP + Orthophosphate + Carbamoyl phosphate (R00149, EC 6.3.4.16). Catalysed by carbamoyl-phosphate synthase (ammonia): CPS1 (103900404).
L-Glutamine => Carbamoyl phosphate. 2 ATP + L-Glutamine + HCO3- + H2O <=> 2 ADP + Orthophosphate + L-Glutamate + Carbamoyl phosphate (R00575, EC 6.3.5.5). Catalysed by carbamoyl-phosphate synthase / aspartate carbamoyltransferase / dihydroorotase: CAD.
2-Oxoglutaramate => 2-Oxoglutarate. 2-Oxoglutaramate + H2O <=> 2-Oxoglutarate + Ammonia (R00269, EC 3.5.1.3). Catalysed by omega-amidase: NIT2 (103907504).
L-Glutamine => D-Glucosamine 6-phosphate. L-Glutamine + D-Fructose 6-phosphate <=> L-Glutamate + D-Glucosamine 6-phosphate (R00768, EC 2.6.1.16). Catalysed by glutamine---fructose-6-phosphate transaminase (isomerizing): GFPT2 (103904569), GFPT1 (103894422).
L-Glutamine => 5-Phosphoribosylamine. 5-Phosphoribosylamine + Diphosphate + L-Glutamate <=> L-Glutamine + 5-Phospho-alpha-D-ribose 1-diphosphate + H2O (R01072, EC 2.4.2.14). Catalysed by amidophosphoribosyltransferase: PPAT (103897434).
(S)-1-Pyrroline-5-carboxylate <=> L-Glutamate. (S)-1-Pyrroline-5-carboxylate + NAD+ + 2 H2O <=> L-Glutamate + NADH + H+ (R00707, EC 1.2.1.88). Catalysed by 1-pyrroline-5-carboxylate dehydrogenase: ALDH4A1 (103907410).
(S)-1-Pyrroline-5-carboxylate <=> L-Glutamate. (S)-1-Pyrroline-5-carboxylate + NADP+ + 2 H2O <=> L-Glutamate + NADPH + H+ (R00708, EC 1.2.1.88). Catalysed by 1-pyrroline-5-carboxylate dehydrogenase: ALDH4A1.
Citrate => beta-Citryl-L-glutamate. ATP + Citrate + L-Glutamate <=> ADP + Orthophosphate + beta-Citryl-L-glutamate (R10677, EC 6.3.1.17). Catalysed by beta-citrylglutamate/N-acetylaspartylglutamate synthase: RIMKLB (103899962).
L-Alanine <=> Pyruvate. L-Alanine + 2-Oxoglutarate <=> Pyruvate + L-Glutamate (R00258, EC 2.6.1.2). Catalysed by alanine transaminase: GPT2 (103896799).
L-Alanine => Pyruvate. L-Alanine + Glyoxylate <=> Pyruvate + Glycine (R00369, EC 2.6.1.44). Catalysed by alanine-glyoxylate transaminase / (R)-3-amino-2-methylpropionate-pyruvate transaminase: AGXT2 (103903911); alanine-glyoxylate transaminase / serine-glyoxylate transaminase / serine-pyruvate transaminase: AGXT (103903079).
2-Oxosuccinamate => Oxaloacetate. 2-Oxosuccinamate + H2O <=> Oxaloacetate + Ammonia (R00348, EC 3.5.1.3). Catalysed by omega-amidase: NIT2.
L-Aspartate <=> Oxaloacetate. L-Aspartate + 2-Oxoglutarate <=> Oxaloacetate + L-Glutamate (R00355, EC 2.6.1.1). Catalysed by aspartate aminotransferase, cytoplasmic: GOT1 (103897858); aspartate aminotransferase, mitochondrial: GOT2 (103908408).
L-Aspartate => Oxaloacetate. L-Aspartate + H2O + Oxygen <=> Oxaloacetate + Ammonia + Hydrogen peroxide (R00357, EC 1.4.3.2). Catalysed by L-amino-acid oxidase: IL4I1 (103898527).
D-Aspartate => Oxaloacetate. D-Aspartate + H2O + Oxygen <=> Oxaloacetate + Ammonia + Hydrogen peroxide (R00359, EC 1.4.3.1). Catalysed by D-aspartate oxidase: DDO (103907061).
L-Asparagine => L-Aspartate. L-Asparagine + H2O <=> L-Aspartate + Ammonia (R00485, EC 3.5.1.1). Catalysed by L-asparaginase / beta-aspartyl-peptidase: ASRGL1 (103896020).
L-Aspartate => N-Acetyl-L-aspartate. Acetyl-CoA + L-Aspartate <=> CoA + N-Acetyl-L-aspartate (R00487, EC 2.3.1.17). Catalysed by aspartate N-acetyltransferase: ASPNAT (103904060).
N-Acetyl-L-aspartate => L-Aspartate. N-Acetyl-L-aspartate + H2O <=> Acetate + L-Aspartate (R00488, EC 3.5.1.15). Catalysed by aspartoacylase: ASPA (103898002).
L-Aspartate <=> L-Asparagine. ATP + L-Aspartate + L-Glutamine + H2O <=> AMP + Diphosphate + L-Asparagine + L-Glutamate (R00578, EC 6.3.5.4). Catalysed by asparagine synthase (glutamine-hydrolysing): ASNS (103904829).
L-Aspartate => N6-(1,2-Dicarboxyethyl)-AMP. GTP + IMP + L-Aspartate <=> GDP + Orthophosphate + N6-(1,2-Dicarboxyethyl)-AMP (R01135, EC 6.3.4.4). Catalysed by adenylosuccinate synthase: ADSS2 (103896478), ADSS1 (103900335).
N6-(1,2-Dicarboxyethyl)-AMP => Fumarate. N6-(1,2-Dicarboxyethyl)-AMP <=> Fumarate + AMP (R01083, EC 4.3.2.2). Catalysed by adenylosuccinate lyase: ADSL (103907879).
L-Aspartate => N-Carbamoyl-L-aspartate. Carbamoyl phosphate + L-Aspartate <=> Orthophosphate + N-Carbamoyl-L-aspartate (R01397, EC 2.1.3.2). Catalysed by carbamoyl-phosphate synthase / aspartate carbamoyltransferase / dihydroorotase: CAD.
L-Aspartate => N-(L-Arginino)succinate. ATP + L-Citrulline + L-Aspartate <=> AMP + Diphosphate + N-(L-Arginino)succinate (R01954, EC 6.3.4.5). Catalysed by argininosuccinate synthase: ASS1 (103905309).
N-(L-Arginino)succinate => Fumarate. N-(L-Arginino)succinate <=> Fumarate + L-Arginine (R01086, EC 4.3.2.1). Catalysed by argininosuccinate lyase: ASL (103905868).
N-Acetyl-L-aspartate => N-Acetylaspartylglutamate. ATP + N-Acetyl-L-aspartate + L-Glutamate <=> ADP + Orthophosphate + N-Acetylaspartylglutamate (R10678, EC 6.3.2.41). Catalysed by beta-citrylglutamate/N-acetylaspartylglutamate synthase: RIMKLB.
N-Acetylaspartylglutamate => N-Acetyl-L-aspartate. N-Acetylaspartylglutamate + H2O <=> N-Acetyl-L-aspartate + L-Glutamate (R10687, EC 3.4.17.21). Catalysed by glutamate carboxypeptidase II (folate hydrolase 1): 103904772.
N-Acetylaspartylglutamylglutamate => N-Acetylaspartylglutamate. N-Acetylaspartylglutamylglutamate + H2O <=> N-Acetylaspartylglutamate + L-Glutamate (R10688, EC 3.4.17.21). Catalysed by glutamate carboxypeptidase II (folate hydrolase 1): 103904772.

Compounds on the reference map, across all species
Ammonia; Pyruvate; L-Glutamate; 2-Oxoglutarate; Oxaloacetate; L-Alanine; Succinate; L-Aspartate; L-Glutamine; Fumarate; L-Asparagine; Citrate; Carbamoyl phosphate; Succinate semialdehyde; 4-Aminobutanoate; D-Glucosamine 6-phosphate; D-Aspartate; N-Carbamoyl-L-aspartate; 2-Oxoglutaramate; N-Acetyl-L-aspartate; 2-Oxosuccinamate; 5-Phosphoribosylamine; N-(L-Arginino)succinate; N6-(1,2-Dicarboxyethyl)-AMP; (S)-1-Pyrroline-5-carboxylate; N-Acetylaspartylglutamate; beta-Citryl-L-glutamate; N-Acetylaspartylglutamylglutamate

Modules complete in this genome
GABA (gamma-Aminobutyrate) shunt (M00027)

Related pathways
Glycolysis / Gluconeogenesis; Citrate cycle (TCA cycle); Arginine biosynthesis; Purine metabolism; Pyrimidine metabolism; Glycine, serine and threonine metabolism; Arginine and proline metabolism; Histidine metabolism; beta-Alanine metabolism; D-Amino acid metabolism; Glutathione metabolism; Amino sugar and nucleotide sugar metabolism; Pyruvate metabolism; Glyoxylate and dicarboxylate metabolism; Butanoate metabolism; Nicotinate and nicotinamide metabolism; Pantothenate and CoA biosynthesis; Porphyrin metabolism; Nitrogen metabolism
